Organism: Rhodohalobacter barkolensis. Proteins placed by automatic annotation (unreviewed entries).

Sub-pathway: D-glyceraldehyde 3-phosphate and beta-D-fructose 6-phosphate from D-ribose 5-phosphate and D-xylulose 5-phosphate (non-oxidative stage)
Step 2 of 3: transaldolase (EC 2.2.1.2). Genes: fsa (CWD77_07625, A0A2N0VMD1)
  D-sedoheptulose 7-phosphate + D-glyceraldehyde 3-phosphate = D-erythrose 4-phosphate + beta-D-fructose 6-phosphate [RHEA:17053]

Pathway: pentose phosphate pathway (carbohydrate degradation) in Rhodohalobacter barkolensis.
